Fatty acid synthesis in Lysobacter daejeonensis GH1 9
Subsystem of EMBL GEMs Lysobacter daejeonensis GH1 9, a genome-scale metabolic model of Lysobacter daejeonensis GH1 9. It holds 3 reactions and 2 genes.
The model file names no subsystems; reactions are grouped by the subsystem or pathway that their identifiers have in BiGG, VMH, KEGG or MetaCyc, so a group may be only a fragment of its pathway.

reaction | equation | compartment | EC | gene rule | PMID
KAS13: B-ketoacyl synthetase (octadecanoate) | Acetyl-CoA + 23 H+ + 8 Malonyl-CoA + 16 Nicotinamide adenine dinucleotide phosphate - reduced => 8 CO2 + 9 Coenzyme A + 7 H2O + 16 Nicotinamide adenine dinucleotide phosphate + Octadecanoate (n-C18:0) | cytosol | 2.3.1.41 | WP_036137548.1 and WP_036139834.1 | -
KAS17: B-ketoacyl synthetase (n-C18:1) | Acetyl-CoA + 22 H+ + 8 Malonyl-CoA + 15 Nicotinamide adenine dinucleotide phosphate - reduced => 8 CO2 + 9 Coenzyme A + 7 H2O + 15 Nicotinamide adenine dinucleotide phosphate + Octadecenoate (n-C18:1) | cytosol | - | WP_036137548.1 and WP_036139834.1 | -
KAS7: B-ketoacyl synthetase (n-C16:1) | Acetyl-CoA + 19 H+ + 7 Malonyl-CoA + 13 Nicotinamide adenine dinucleotide phosphate - reduced => 7 CO2 + 8 Coenzyme A + 6 H2O + Hexadecenoate (n-C16:1) + 13 Nicotinamide adenine dinucleotide phosphate | cytosol | - | WP_036137548.1 and WP_036139834.1 | -

Genes: WP_036137548.1, WP_036139834.1